Pyrroloquinoline quinone biosynthesis in Lentzea alba

Class: Cofactor biosynthesis. Proteins placed by automatic annotation (unreviewed entries).

Member: pyrroloquinoline-quinone synthase (EC 1.3.3.11). Genes: pqqC (G7043_09000, A0A7C9RNS9)
  6-(2-amino-2-carboxyethyl)-7,8-dioxo-1,2,3,4,7,8-hexahydroquinoline-2,4-dicarboxylate + 3 O2 = pyrroloquinoline quinone + 2 H2O2 + 2 H2O + H(+) [RHEA:10692]
Member: PqqA peptide cyclase (EC 1.21.98.4). Genes: pqqE (G7043_09010, A0A7C9RPD5)
  [PQQ precursor protein] + S-adenosyl-L-methionine = E-Y cross-linked-[PQQ precursor protein] + 5'-deoxyadenosine + L-methionine + H(+) [RHEA:56836]
Other members. Genes: pqqD (G7043_09005, A0A7C9RN25), pqqB (G7043_09015, A0A7C9RP74), pqqA (G7043_08995, A0A7C9RPE7)
